Path2Models BMID000000141562: Pentose phosphate pathway
Organism: Burkholderia sp. (strain CCGE1003)
35 reactions and 80 genes.
The model assigns no subsystems; reactions are grouped by the KEGG pathway of their KEGG reaction, so a group may be only a fragment of its pathway. Arrows are two-way because the pipeline did not curate directions.

- D-fructofuranose 1,6-bisphosphate(4-) ⇌ D-glyceraldehyde 3-phosphate + glycerone phosphate in the intracellular. D-fructose-1,6-bisphosphate D-glyceraldehyde-3-phosphate-lyase (glycerone-phosphate-forming) (EC 4.1.2.13), encoded by BC1003_2861 or BC1003_3693 or BC1003_5445 or MetaCyc_GBXV_2911_MONOMER or MetaCyc_GBXV_3762_MONOMER or MetaCyc_GBXV_5520_MONOMER. KEGG R01068, R01070.
- pyruvate + D-glyceraldehyde 3-phosphate ⇌ 2-dehydro-3-deoxy-6-phosphonato-D-gluconate(3-) in the intracellular. 2-dehydro-3-deoxy-D-gluconate-6-phosphate D-glyceraldehyde-3-phosphate-lyase (EC 4.1.2.-, 4.1.2.14), encoded by BC1003_2949 or MetaCyc_GBXV_3001_MONOMER. KEGG R05605.
- H(+) + 2-dehydro-3-deoxy-6-phosphonato-D-gluconate(3-) + ADP ⇌ ATP + 2-dehydro-3-deoxy-D-gluconate in the intracellular. ATP:2-dehydro-3-deoxy-D-gluconate 6-phosphotransferase (EC 2.7.1.45), encoded by BC1003_1561 or BC1003_1873. KEGG R01541.
- H2O + 2-dehydro-3-deoxy-6-phosphonato-D-gluconate(3-) ⇌ 6-phosphonatooxy-D-gluconate in the intracellular. 6-Phospho-D-gluconate hydro-lyase(2-dehydro-3-deoxy-6-phospho-D-gluconate-forming) (EC 4.2.1.12), encoded by BC1003_2950 or MetaCyc_GBXV_3002_MONOMER. KEGG R02036.
- CO(2) + D-ribulose 5-phosphate(2-) + NADPH ⇌ 6-phosphonatooxy-D-gluconate + NADP(+) in the intracellular. 6-phospho-D-gluconate:NADP+ 2-oxidoreductase (decarboxylating) (EC 1.1.1.-, 1.1.1.44), encoded by BC1003_3689 or BC1003_4261 or MetaCyc_GBXV_3758_MONOMER or MetaCyc_GBXV_4330_MONOMER or MetaCyc_GBXV_4018_MONOMER or MetaCyc_GBXV_4300_MONOMER or MetaCyc_GBXV_2096_MONOMER or MetaCyc_GBXV_3348_MONOMER. KEGG R01528.
- H2O + 6-O-phosphono-D-glucono-1,5-lactone ⇌ H(+) + 6-phosphonatooxy-D-gluconate in the intracellular. 6-Phospho-D-glucono-1,5-lactone lactonohydrolase (EC 3.1.1.31), encoded by BC1003_0885 or MetaCyc_GBXV_891_MONOMER or MetaCyc_GBXV_1033_MONOMER. KEGG R02035.
- H(+) + 6-phosphonatooxy-D-gluconate + ADP ⇌ ATP + D-gluconate in the intracellular. ATP:D-Gluconate 6-phosphotransferase (EC 2.7.1.12), encoded by BC1003_2947. KEGG R01737.
- H2O + D-glucono-1,5-lactone ⇌ H(+) + D-gluconate in the intracellular. D-Glucono-1,5-lactone lactonohydrolase (EC 3.1.1.17), encoded by BC1003_3554 or BC1003_5058 or BC1003_5936 or MetaCyc_GBXV_5133_MONOMER or MetaCyc_GBXV_6021_MONOMER. KEGG R01519.
- H(+) + D-gluconate + FAD ⇌ H(+) + FADH2 + 2-dehydro-D-gluconate in the intracellular. D-Gluconate:(acceptor) 2-oxidoreductase (EC 1.1.99.3), encoded by BC1003_5032 or BC1003_5033 or BC1003_1871. KEGG R01741.
- H(+) + 2-dehydro-D-gluconate + NADPH ⇌ D-gluconate + NADP(+) in the intracellular. D-gluconate:NADP+ 2-oxidoreductase (EC 1.1.1.215), encoded by BC1003_1871 or BC1003_5032 or BC1003_5033 or MetaCyc_GBXV_1897_MONOMER. KEGG R01739.
- H(+) + 6-O-phosphono-D-glucono-1,5-lactone + NADPH ⇌ NADP(+) + beta-D-glucose 6-phosphate(2-) in the intracellular. D-glucose-6-phosphate:NADP+ 1-oxidoreductase (EC 1.1.1.49), encoded by BC1003_0886 or BC1003_4793 or BC1003_5730 or MetaCyc_GBXV_892_MONOMER or MetaCyc_GBXV_4868_MONOMER or MetaCyc_GBXV_5810_MONOMER. KEGG R00835, R02736.
- alpha-D-glucose 6-phosphate(2-) ⇌ beta-D-glucose 6-phosphate(2-) in the intracellular. alpha-D-Glucose 6-phosphate ketol-isomerase (EC 5.1.3.15, 5.3.1.9), encoded by BC1003_1630. KEGG R02739.
- H(+) + D-glucono-1,5-lactone + NADPH ⇌ beta-D-glucose + NADP(+) in the intracellular. beta-D-Glucose:NADP+ 1-oxoreductase (EC 1.1.1.119, 1.1.1.47), encoded by BC1003_4892. KEGG R01521.
- H(+) + NADH(2-) + D-glucono-1,5-lactone ⇌ beta-D-glucose + NAD(+) in the intracellular. beta-D-Glucose:NAD+ 1-oxoreductase (EC 1.1.1.118, 1.1.1.47), encoded by BC1003_4892. KEGG R01520.
- beta-D-glucose + dioxygen ⇌ hydrogen peroxide + D-glucono-1,5-lactone in the intracellular. beta-D-Glucose:oxygen 1-oxidoreductase (EC 1.1.3.4, 1.1.3.5), encoded by BC1003_4892. KEGG R01522.
- D-glucono-1,5-lactone + Ubiquinol ⇌ D-glucopyranose + Ubiquinone in the intracellular. D-glucose:ubiquinone oxidoreductase (EC 1.1.5.2), encoded by BC1003_4047. KEGG R06620.
- AH2 + D-glucono-1,5-lactone ⇌ D-glucopyranose + an oxidized electron acceptor in the intracellular. D-glucose:acceptor 1-oxidoreductase (EC 1.1.99.10, 1.1.99.35), encoded by BC1003_4047. KEGG R00305.
- D-glyceraldehyde 3-phosphate + acetaldehyde ⇌ 2-deoxy-D-ribofuranose 5-phosphate(2-) in the intracellular. 2-deoxy-D-ribose-5-phosphate acetaldehyde-lyase (D-glyceraldehyde-3-phosphate-forming) (EC 4.1.2.4), encoded by BC1003_1807 or MetaCyc_GBXV_1833_MONOMER. KEGG R01066.
- H(+) + 2-deoxy-D-ribofuranose 5-phosphate(2-) + ADP ⇌ ATP + Deoxyribose in the intracellular. R02750 (EC 2.7.1.15), encoded by BC1003_1805 or BC1003_1855. KEGG R02750.
- 2-deoxy-alpha-D-ribose 1-phosphate(2-) ⇌ 2-deoxy-D-ribofuranose 5-phosphate(2-) in the intracellular. 2-deoxy-D-ribose 1-phosphate 1,5-phosphomutase (EC 5.4.2.7), no gene assigned. KEGG R02749.
- sedoheptulose 7-phosphate(2-) + D-glyceraldehyde 3-phosphate ⇌ D-xylulose 5-phosphate(2-) + D-ribose 5-phosphate in the intracellular. Sedoheptulose-7-phosphate:D-glyceraldehyde-3-phosphate glycolaldehyde transferase (EC 2.2.1.1), encoded by BC1003_2968 or BC1003_3395 or BC1003_3396 or BC1003_3712 or BC1003_4377 or BC1003_4378 or BC1003_5444 or MetaCyc_GBXV_3781_MONOMER or MetaCyc_GBXV_5519_MONOMER or MetaCyc_GBXV_3020_MONOMER. KEGG R01641.
- H(+) + AMP + 5-phosphoribosyl diphosphate ⇌ ATP + D-ribose 5-phosphate in the intracellular. ATP:D-ribose-5-phosphate diphosphotransferase (EC 2.7.6.1), encoded by BC1003_0311 or BC1003_4745 or MetaCyc_GBXV_314_MONOMER or MetaCyc_GBXV_4820_MONOMER. KEGG R01049.
- H(+) + ADP + D-ribose 5-phosphate ⇌ ATP + beta-D-ribose in the intracellular. ATP:D-ribose 5-phosphotransferase (EC 2.7.1.15), encoded by BC1003_1805 or BC1003_1855. KEGG R01051.
- D-ribulose 5-phosphate(2-) ⇌ D-ribose 5-phosphate in the intracellular. D-ribose-5-phosphate aldose-ketose-isomerase (EC 5.3.1.20, 5.3.1.6), encoded by BC1003_1422 or MetaCyc_GBXV_1441_MONOMER. KEGG R01056.
- alpha-D-ribose 1-phosphate(2-) ⇌ D-ribose 5-phosphate in the intracellular. D-Ribose 1,5-phosphomutase (EC 5.4.2.2, 5.4.2.7), encoded by BC1003_0802. KEGG R01057.
- D-xylulose 5-phosphate(2-) ⇌ D-ribulose 5-phosphate(2-) in the intracellular. D-Ribulose-5-phosphate 3-epimerase (EC 5.1.3.1), encoded by BC1003_3080 or BC1003_5446 or MetaCyc_GBXV_3138_MONOMER or MetaCyc_GBXV_5521_MONOMER. KEGG R01529.
- D-xylulose 5-phosphate(2-) + D-erythrose 4-phosphate(2-) ⇌ D-glyceraldehyde 3-phosphate + beta-D-fructofuranose 6-phosphate(2-) in the intracellular. D-Fructose 6-phosphate:D-glyceraldehyde-3-phosphate glycolaldehyde transferase (EC 2.2.1.1), encoded by BC1003_2968 or BC1003_3395 or BC1003_3396 or BC1003_3712 or BC1003_4377 or BC1003_4378 or BC1003_5444 or MetaCyc_GBXV_3781_MONOMER or MetaCyc_GBXV_5519_MONOMER or MetaCyc_GBXV_3020_MONOMER. KEGG R01067, R01830.
- D-erythrose 4-phosphate(2-) + beta-D-fructofuranose 6-phosphate(2-) ⇌ sedoheptulose 7-phosphate(2-) + D-glyceraldehyde 3-phosphate in the intracellular. sedoheptulose-7-phosphate:D-glyceraldehyde-3-phosphate glyceronetransferase (EC 2.2.1.2), encoded by BC1003_1011 or MetaCyc_GBXV_1019_MONOMER. KEGG R01827, R08575.
- H2O + acetyl phosphate(2-) + D-glyceraldehyde 3-phosphate ⇌ D-xylulose 5-phosphate(2-) + phosphate in the intracellular. D-Xylulose 5-phosphate D-glyceraldehyde-3-phosphate-lyase (adding phosphate; acetyl-phosphate-forming) (EC 4.1.2.22, 4.1.2.9), encoded by BC1003_3685 or MetaCyc_GBXV_3754_MONOMER. KEGG R01621.
- H(+) + D-fructofuranose 1,6-bisphosphate(4-) + ADP ⇌ ATP + beta-D-fructofuranose 6-phosphate(2-) in the intracellular. ATP:D-fructose-6-phosphate 1-phosphotransferase (EC 2.7.1.11), encoded by BC1003_4739 or BC1003_2666 or BC1003_5442 or MetaCyc_GBXV_4814_MONOMER. KEGG R00756, R04779.
- H2O + D-fructofuranose 1,6-bisphosphate(4-) ⇌ beta-D-fructofuranose 6-phosphate(2-) + phosphate in the intracellular. D-Fructose-1,6-bisphosphate 1-phosphohydrolase (EC 3.1.3.11), encoded by BC1003_2666 or BC1003_5442 or BC1003_4739 or MetaCyc_GBXV_5517_MONOMER or MetaCyc_GBXV_2710_MONOMER. KEGG R00762, R04780.
- beta-D-fructofuranose 6-phosphate(2-) ⇌ alpha-D-glucose 6-phosphate(2-) in the intracellular. alpha-D-Glucose 6-phosphate ketol-isomerase (EC 5.3.1.9), encoded by BC1003_1630 or MetaCyc_GBXV_1656_MONOMER. KEGG R02740.
- H(+) + AMP + D-fructofuranose 1,6-bisphosphate(4-) ⇌ ADP + beta-D-fructofuranose 6-phosphate(2-) in the intracellular. ADP:D-fructose-6-phosphate 1-phosphotransferase (EC 2.7.1.146), encoded by BC1003_2666 or BC1003_4739 or BC1003_5442. KEGG R05805, R09084.
- 5-phosphoribosyl diphosphate + ADP ⇌ ATP + alpha-D-ribose 1,5-bisphosphate in the intracellular. ATP:ribose-1,5-bisphosphate phosphotransferase (EC 2.7.4.23), encoded by BC1003_4155. KEGG R06836.
- H(+) + 2-phospho-D-glycerate + ADP ⇌ D-glycerate + ATP in the intracellular. ATP:(R)-glycerate 2-phosphotransferase (EC 2.7.1.165, 2.7.1.31), encoded by MetaCyc_GBXV_1622_MONOMER. KEGG R08572.